Isopentenyl diphosphate biosynthesis via DXP pathway in Tabrizicola oligotrophica

Class: Isoprenoid biosynthesis. Proteins placed by automatic annotation (unreviewed entries).

Sub-pathway: isopentenyl diphosphate from 1-deoxy-D-xylulose 5-phosphate
Step 1 of 6: 1-deoxy-D-xylulose-5-phosphate reductoisomerase (EC 1.1.1.267). Genes: dxr (G4Z14_00390, A0A6M0QQ33)
  2-C-methyl-D-erythritol 4-phosphate + NADP(+) = 1-deoxy-D-xylulose 5-phosphate + NADPH + H(+) [RHEA:13717]
Step 3 of 6: 4-(cytidine 5'-diphospho)-2-C-methyl-D-erythritol kinase (EC 2.7.1.148). Genes: ispE (G4Z14_11290, A0A6M0QWK5)
  4-CDP-2-C-methyl-D-erythritol + ATP = 4-CDP-2-C-methyl-D-erythritol 2-phosphate + ADP + H(+) [RHEA:18437]
Step 4 of 6: 2-C-methyl-D-erythritol 2,4-cyclodiphosphate synthase (EC 4.6.1.12); 2-C-methyl-D-erythritol 4-phosphate cytidylyltransferase (EC 2.7.7.60). Genes: ispDF (G4Z14_01230, A0A6M0QN56)
  4-CDP-2-C-methyl-D-erythritol 2-phosphate = 2-C-methyl-D-erythritol 2,4-cyclic diphosphate + CMP [RHEA:23864]
  2-C-methyl-D-erythritol 4-phosphate + CTP + H(+) = 4-CDP-2-C-methyl-D-erythritol + diphosphate [RHEA:13429]
Step 5 of 6: (E)-4-hydroxy-3-methylbut-2-enyl-diphosphate synthase (flavodoxin) (EC 1.17.7.3). Genes: ispG (G4Z14_01750, A0A6M0QNN6)
  (2E)-4-hydroxy-3-methylbut-2-enyl diphosphate + oxidized [flavodoxin] + H2O + 2 H(+) = 2-C-methyl-D-erythritol 2,4-cyclic diphosphate + reduced [flavodoxin] [RHEA:43604]
Step 6 of 6: 4-hydroxy-3-methylbut-2-enyl diphosphate reductase (EC 1.17.7.4). Genes: ispH (G4Z14_12115, A0A6M0QWJ1)
  isopentenyl diphosphate + 2 oxidized [2Fe-2S]-[ferredoxin] + H2O = (2E)-4-hydroxy-3-methylbut-2-enyl diphosphate + 2 reduced [2Fe-2S]-[ferredoxin] + 2 H(+) [RHEA:24488]
  dimethylallyl diphosphate + 2 oxidized [2Fe-2S]-[ferredoxin] + H2O = (2E)-4-hydroxy-3-methylbut-2-enyl diphosphate + 2 reduced [2Fe-2S]-[ferredoxin] + 2 H(+) [RHEA:24825]
